A KEGG organism pathway
Organism: Escherichia sp. E4742 (Prokaryotes > Bacteria > Enterobacteria > Escherichia)
Projected from a reference pathway through KEGG orthologs, so not all of it need apply to this organism.

[Genes]
  secY (FEM44_07540): preprotein translocase subunit SecY [K03076]
  secE (FEM44_11640): preprotein translocase subunit SecE [K03073]
  secG (FEM44_06900): preprotein translocase subunit SecG [K03075]
  secD (FEM44_16580): protein translocase subunit SecD [K03072]
  secF (FEM44_16585): protein translocase subunit SecF [K03074]
  yajC (FEM44_16575): preprotein translocase subunit YajC [K03210]
  yidC (FEM44_10130): membrane protein insertase YidC [K03217]
  secA (FEM44_14975): preprotein translocase subunit SecA [K03070; EC 7.4.2.8]
  secB (FEM44_11005): protein-export chaperone SecB [K03071]
  secM (FEM44_14970): secA regulator SecM [K13301]
  FEM44_03055: signal recognition particle protein [K03106; EC 3.6.5.4]
  ffs (FEM44_16815): signal recognition particle sRNA small type [K01983]
  ftsY (FEM44_08285): signal recognition particle-docking protein FtsY [K03110]
  tatA (FEM44_09425): Sec-independent protein translocase subunit TatA [K03116]
  tatB (FEM44_09420): Sec-independent protein translocase subunit TatB [K03117]
  tatC (FEM44_09415): Sec-independent protein translocase subunit TatC [K03118]
  tatE (FEM44_17560): twin-arginine translocase subunit TatE [K03425]
  lepB (FEM44_02835): signal peptidase I [K03100; EC 3.4.21.89]
  FEM44_14630: lipoprotein signal peptidase [K03101; EC 3.4.23.36]

This pathway is Protein export - Escherichia sp. E4742.
KEGG pathway esz03060
Class: Genetic Information Processing > Folding, sorting and degradation
